Organism: Zea mays B97
Source: MaizeGDB_E2P2_B97 E2P2 pathway table (computationally predicted pathway/genome database)

Reactions in order:
1. a CDP-diacylglycerol + L-serine => CMP + a phosphatidylserine + H+ (EC 2.7.8.8)
   enzyme: CDP-diacylglycerol--serine O-phosphatidyltransferase, encoded by Zm00018ab106350, Zm00018ab109680, Zm00018ab130080, Zm00018ab160440, Zm00018ab309280, Zm00018ab350750, Zm00018ab351400, Zm00018ab360130, Zm00018ab386290
2. a phosphatidylethanolamine + L-serine <=> a phosphatidylserine + ethanolamine (EC 2.7.8.29)
   no enzyme is linked to this step in the database
3. a CDP-diacylglycerol + myo-inositol => a 1-phosphatidyl-1D-myo-inositol + CMP + H+ (EC 2.7.8.11)
   enzyme: CDP-diacylglycerol--inositol 3-phosphatidyltransferase, encoded by Zm00018ab287480, Zm00018ab306830, Zm00018ab316660, Zm00018ab408110

Genes (13): Zm00018ab106350, Zm00018ab109680, Zm00018ab130080, Zm00018ab160440, Zm00018ab309280, Zm00018ab350750, Zm00018ab351400, Zm00018ab360130, Zm00018ab386290, Zm00018ab287480, Zm00018ab306830, Zm00018ab316660, Zm00018ab408110

This is the pathway superpathway of phospholipid biosynthesis II (plants)

Identifier: PHOSLIPSYN2-PWY
Synonyms: phosphoglyceride biosynthesis
Pathway class: Phospholipid Biosynthesis
Evidence in the reference record: author statement

Summary (from the reference record of this pathway):
Phospholipids are the major structural components of biological membranes. Some phospholipids (i.e. phosphatidylinositol) also serve as important lipid-signaling molecules. In plants, phospholipids predominate extra-chloroplast membranes including the plasma membrane, mitochondria membrane, endoplasmic reticulum, and microsomal membrane, with phosphatidylcholine and phosphatidylethanolamine being the major constituents. On the other hand, glycolipids predominate chloroplast envolope and thylakoid membranes. Phosphatidylglycerol is the only phospholipid found in chloroplast thylakoids, and is critical for the structural and functional integrity of the thylakoid membranes. Phospholipids are mostly synthesized in the endoplasmic reticulum membrane. Once synthesized, they are transported to other phospholipid containing membranes. However, genetic and biochemical evidence has demonstrated that phosphatidylglycerol can be synthesized in the plastids[PMID 16774646]. In addition, mitochondria also contain enzymes for phospholipid synthesis, thus we cannot rule out the possibility that phospholipids can be synthesized there.
